Valine, leucine and isoleucine biosynthesis - Cellulophaga omnivescoria
KEGG pathway comn00290
Organism: Cellulophaga omnivescoria (Prokaryotes > Bacteria > Bacteroidota > Cellulophaga)
Projected from a reference pathway through KEGG orthologs, so not all of it need apply to this organism.
Only part of this genome's gene assignments is listed here.
Class: Metabolism > Amino acid metabolism

## Valine/isoleucine biosynthesis, pyruvate => valine / 2-oxobutanoate => isoleucine (module M00019, complete in this genome)
(1) Pyruvate => (S)-2-Acetolactate. (S)-2-Acetolactate + CO2 <=> 2 Pyruvate (R00226, EC 2.2.1.6). Catalysed by acetolactate synthase I/II/III large subunit: ilvB (PBN93_13760); acetolactate synthase I/III small subunit: ilvN (PBN93_13765).
(2) (S)-2-Acetolactate <=> 3-Hydroxy-3-methyl-2-oxobutanoic acid (R05071, EC 1.1.1.86). Catalysed by ketol-acid reductoisomerase: ilvC (PBN93_13770).
(3) 3-Hydroxy-3-methyl-2-oxobutanoic acid <=> (R)-2,3-Dihydroxy-3-methylbutanoate. (R)-2,3-Dihydroxy-3-methylbutanoate + NADP+ <=> 3-Hydroxy-3-methyl-2-oxobutanoic acid + NADPH + H+ (R04440, EC 1.1.1.86). Catalysed by ketol-acid reductoisomerase: ilvC.
  Alternative to steps 2-3: (S)-2-Acetolactate => (R)-2,3-Dihydroxy-3-methylbutanoate. (R)-2,3-Dihydroxy-3-methylbutanoate + NADP+ <=> (S)-2-Acetolactate + NADPH + H+ (R04439, EC 1.1.1.86). Catalysed by ketol-acid reductoisomerase: ilvC.
(4) (R)-2,3-Dihydroxy-3-methylbutanoate => 3-Methyl-2-oxobutanoic acid. (R)-2,3-Dihydroxy-3-methylbutanoate <=> 3-Methyl-2-oxobutanoic acid + H2O (R04441, EC 4.2.1.9). Catalysed by dihydroxy-acid dehydratase: ilvD (PBN93_13755).
(5) 3-Methyl-2-oxobutanoic acid => L-Valine. L-Valine + 2-Oxoglutarate <=> 3-Methyl-2-oxobutanoic acid + L-Glutamate (R01214, EC 2.6.1.42). Catalysed by branched-chain amino acid aminotransferase: PBN93_11895, PBN93_15830.
(6) New starting compound: 2-Oxobutanoate => (S)-2-Aceto-2-hydroxybutanoate. Pyruvate + 2-Oxobutanoate <=> (S)-2-Aceto-2-hydroxybutanoate + CO2 (R08648, EC 2.2.1.6). Catalysed by acetolactate synthase I/II/III large subunit: ilvB; acetolactate synthase I/III small subunit: ilvN.
(7) (S)-2-Aceto-2-hydroxybutanoate <=> (R)-3-Hydroxy-3-methyl-2-oxopentanoate (R05069, EC 1.1.1.86). Catalysed by ketol-acid reductoisomerase: ilvC.
(8) (R)-3-Hydroxy-3-methyl-2-oxopentanoate <=> (R)-2,3-Dihydroxy-3-methylpentanoate. (R)-2,3-Dihydroxy-3-methylpentanoate + NADP+ <=> (R)-3-Hydroxy-3-methyl-2-oxopentanoate + NADPH + H+ (R05068, EC 1.1.1.86). Catalysed by ketol-acid reductoisomerase: ilvC.
(9) (R)-2,3-Dihydroxy-3-methylpentanoate => (S)-3-Methyl-2-oxopentanoic acid. (R)-2,3-Dihydroxy-3-methylpentanoate <=> (S)-3-Methyl-2-oxopentanoic acid + H2O (R05070, EC 4.2.1.9). Catalysed by dihydroxy-acid dehydratase: ilvD.
(10) (S)-3-Methyl-2-oxopentanoic acid => L-Isoleucine. L-Isoleucine + 2-Oxoglutarate <=> (S)-3-Methyl-2-oxopentanoic acid + L-Glutamate (R02199, EC 2.6.1.42). Catalysed by branched-chain amino acid aminotransferase: PBN93_11895, PBN93_15830.

## Leucine biosynthesis, 2-oxoisovalerate => 2-oxoisocaproate (module M00432, complete in this genome)
(1) 3-Methyl-2-oxobutanoic acid + Acetyl-CoA => alpha-Isopropylmalate. alpha-Isopropylmalate + CoA <=> Acetyl-CoA + 3-Methyl-2-oxobutanoic acid + H2O (R01213, EC 2.3.3.13). Catalysed by 2-isopropylmalate synthase: PBN93_13370.
(2) alpha-Isopropylmalate <=> (2R,3S)-3-Isopropylmalate. alpha-Isopropylmalate <=> 2-Isopropylmaleate + H2O (R03968, EC 4.2.1.33). Catalysed by 3-isopropylmalate/(R)-2-methylmalate dehydratase large subunit: leuC (PBN93_13820); 3-isopropylmalate/(R)-2-methylmalate dehydratase small subunit: leuD (PBN93_13815). Then: (2R,3S)-3-Isopropylmalate <=> 2-Isopropylmaleate + H2O (R04001, EC 4.2.1.33). Catalysed by 3-isopropylmalate/(R)-2-methylmalate dehydratase large subunit: leuC; 3-isopropylmalate/(R)-2-methylmalate dehydratase small subunit: leuD.
(3) (2R,3S)-3-Isopropylmalate => 4-Methyl-2-oxopentanoate. (2R,3S)-3-Isopropylmalate + NAD+ <=> (2S)-2-Isopropyl-3-oxosuccinate + NADH + H+ (R04426, EC 1.1.1.85). Catalysed by 3-isopropylmalate dehydrogenase: leuB (PBN93_13365), leuB (PBN93_13805). Then: 4-Methyl-2-oxopentanoate + CO2 <=> (2S)-2-Isopropyl-3-oxosuccinate (R01652). Non-enzymatic.

## Isoleucine biosynthesis, pyruvate => 2-oxobutanoate (module M00535, complete in this genome)
(1) Pyruvate => (R)-2-Methylmalate. Reaction R07399.
(2) (R)-2-Methylmalate => 2-Methylmaleate. (R)-2-Methylmalate <=> 2-Methylmaleate + H2O (R03896, EC 4.2.1.35). Catalysed by 3-isopropylmalate/(R)-2-methylmalate dehydratase large subunit: leuC; 3-isopropylmalate/(R)-2-methylmalate dehydratase small subunit: leuD.
(3) 2-Methylmaleate => D-erythro-3-Methylmalate. 2-Methylmaleate + H2O <=> D-erythro-3-Methylmalate (R03898, EC 4.2.1.35). Catalysed by 3-isopropylmalate/(R)-2-methylmalate dehydratase large subunit: leuC; 3-isopropylmalate/(R)-2-methylmalate dehydratase small subunit: leuD.
(4) D-erythro-3-Methylmalate => 2-Oxobutanoate. 2-Oxobutanoate + CO2 + NADH + H+ <=> D-erythro-3-Methylmalate + NAD+ (R00994, EC 1.1.1.85). Catalysed by 3-isopropylmalate dehydrogenase: leuB.

## Further reactions
  L-Threonine => 2-Oxobutanoate. L-Threonine <=> 2-Oxobutanoate + Ammonia (R00996, EC 4.3.1.19). Catalysed by threonine dehydratase: ilvA (PBN93_13775).
  L-Leucine <=> 4-Methyl-2-oxopentanoate. L-Leucine + 2-Oxoglutarate <=> 4-Methyl-2-oxopentanoate + L-Glutamate (R01090, EC 2.6.1.42). Catalysed by branched-chain amino acid aminotransferase: PBN93_11895, PBN93_15830.

## Modules complete in this genome
  Valine/isoleucine biosynthesis, pyruvate => valine / 2-oxobutanoate => isoleucine (M00019)
  Isoleucine biosynthesis, pyruvate => 2-oxobutanoate (M00535)
  Isoleucine biosynthesis, threonine => 2-oxobutanoate => isoleucine (M00570)
  Leucine biosynthesis, 2-oxoisovalerate => 2-oxoisocaproate (M00432)
